Clusters of the STRING functional association network
Organism: Rhodanobacter denitrificans

Large ribosomal subunit, and Methylation: rplC, rplV, rplE, rplR, rplO
Mixed, incl. Pyridoxine biosynthesis, and L-serine biosynthetic process: pdxJ, AGG88005.1, pdxH, AGG88007.1, AGG88008.1, AGG88211.1, serC, gpmA
Mixed, incl. Folate biosynthesis, and Riboflavin metabolism: folE, folE-2, thiE, AGG87583.1, queE, queC, AGG87938.1, AGG87941.1, ribB, AGG87943.1, ribH, nusB, thiL, AGG88037.1, queA, tgt, folE2, AGG88381.1, AGG89251.1, AGG89336.1, queG, AGG89678.1, AGG90240.1, AGG90416.1, rsgA, queF, AGG90692.1, AGG90766.1, AGG90767.1, AGG90768.1, AGG90769.1, AGG90770.1, AGG90842.1
Mixed, incl. Queuosine biosynthesis, and Riboflavin metabolism: folE, folE-2, thiE, AGG87583.1, queE, queC, AGG87938.1, AGG87941.1, ribB, AGG87943.1, ribH, nusB, thiL, AGG88037.1, queA, tgt, folE2, AGG88381.1, AGG89336.1, queG, AGG90240.1, AGG90416.1, rsgA, queF, AGG90692.1, AGG90842.1
Queuosine biosynthesis, and GTP cyclohydrolase activity: folE, folE-2, queE, queC, AGG88037.1, queA, tgt, folE2, AGG88381.1, AGG89336.1, queG, AGG90240.1, AGG90416.1, queF, AGG90842.1
GTP cyclohydrolase activity, and RelA/SpoT: folE, folE-2, AGG88037.1, folE2, AGG88381.1, AGG89336.1, AGG90240.1, AGG90416.1
Queuosine biosynthesis: queE, queC, queA, tgt, queG, queF, AGG90842.1
Riboflavin metabolism, and Thiamine metabolism: thiE, AGG87583.1, AGG87938.1, AGG87941.1, ribB, AGG87943.1, ribH, nusB, thiL, rsgA, AGG90692.1
Riboflavin metabolism: AGG87583.1, AGG87938.1, AGG87941.1, ribB, ribH
Folic acid metabolic process, and DbpA RNA binding domain: AGG89251.1, AGG89678.1, AGG90766.1, AGG90767.1, AGG90768.1, AGG90769.1, AGG90770.1
Biotin metabolic process, and Pantothenate and CoA biosynthesis: bioD, birA, coaX, AGG87960.1, AGG87964.1, bioA, coaE, AGG88233.1, AGG88234.1, AGG88241.1, kbl, tdh, AGG89514.1, panD, panC, panB, coaD, AGG90307.1, AGG90723.1, AGG90724.1, AGG90725.1, bioB, bioF, AGG90730.1, AGG90731.1, bioC, AGG90807.1, AGG90905.1
beta-Alanine metabolism, and Coenzyme A metabolic process: birA, coaX, AGG87960.1, AGG87964.1, coaE, AGG88241.1, AGG89514.1, panD, panC, panB, coaD, AGG90807.1, AGG90905.1
beta-Alanine metabolism: AGG87960.1, AGG87964.1, AGG88241.1, AGG89514.1, panD, panC, panB
Coenzyme A metabolic process, and Transcriptional repressor, C-terminal: birA, coaX, coaE, coaD, AGG90807.1, AGG90905.1
Biotin metabolic process, and Beta-eliminating lyase: bioD, bioA, kbl, tdh, AGG90307.1, AGG90723.1, AGG90724.1, AGG90725.1, bioB, bioF, AGG90730.1, AGG90731.1, bioC
Biotin biosynthesis: bioD, bioA, bioB, bioF, AGG90731.1, bioC
Nicotinate and nicotinamide metabolism, and Asparagine synthase: AGG87601.1, AGG87641.1, AGG87789.1, nadE, AGG88049.1, AGG88089.1, AGG88093.1, AGG88094.1, AGG88098.1, AGG88103.1, AGG88104.1, AGG88105.1, AGG88106.1, AGG88107.1, AGG88163.1, nadD, nadK, AGG88422.1, AGG88798.1, AGG88831.1, AGG89716.1, pncB, AGG89991.1, AGG89992.1, AGG90012.1, AGG90148.1, AGG90884.1
Nicotinate and nicotinamide metabolism, and Asparagine synthase: AGG87601.1, AGG87641.1, AGG87789.1, nadE, AGG88049.1, AGG88089.1, AGG88093.1, AGG88094.1, AGG88098.1, nadD, nadK, AGG88422.1, AGG88798.1, AGG89716.1, pncB, AGG89991.1, AGG89992.1, AGG90012.1, AGG90148.1, AGG90884.1
Nicotinate and nicotinamide metabolism: AGG87641.1, nadE, AGG88089.1, AGG88093.1, AGG88094.1, nadD, nadK, AGG88422.1, AGG89716.1, pncB, AGG90884.1
Nicotinate and nicotinamide metabolism: AGG87641.1, nadD, AGG88422.1, AGG89716.1, pncB, AGG90884.1
Mixed, incl. Ribosomal protein L2, domain 2, and Nucleotide-binding alpha-beta plait domain superfamily: rplD, rplW, rplB, rpmC, rplN, rplX
NAD(P)+ transhydrogenase activity, and NAD/GMP synthase: nadE, AGG88089.1, AGG88093.1, AGG88094.1, nadK
Asparagine synthase, and Asparaginase, N-terminal: AGG87601.1, AGG87789.1, AGG88098.1, AGG88798.1, AGG90148.1
Mixed, incl. Aminobenzoate degradation, and Flavodoxin/nitric oxide synthase: AGG88103.1, AGG88104.1, AGG88105.1, AGG88106.1, AGG88107.1, AGG88163.1, AGG88831.1
Citrate cycle (TCA cycle), and Propanoate metabolism: acsA, AGG87279.1, AGG87389.1, AGG87390.1, AGG87391.1, AGG87392.1, AGG87698.1, AGG87699.1, pdhA, pckG, sucC, sucD, AGG88428.1, AGG88636.1, AGG88638.1, AGG88639.1, AGG88640.1, fumC, AGG88671.1, mdh, AGG88685.1, AGG88688.1, prpB, AGG88690.1, AGG88692.1, AGG89262.1, ackA, AGG89358.1, AGG89359.1, AGG89400.1, AGG89470.1, AGG89471.1, AGG89472.1, AGG89473.1, AGG89600.1, AGG89628.1, AGG89629.1, AGG89842.1, AGG89843.1, AGG90264.1, AGG90349.1, ppc, AGG90411.1, AGG90517.1, AGG90518.1, AGG90546.1, AGG90547.1, AGG90663.1, AGG90664.1
Citrate cycle (TCA cycle), and acetyl-CoA biosynthetic process: acsA, AGG87279.1, AGG87389.1, AGG87390.1, AGG87391.1, AGG87392.1, AGG87698.1, AGG87699.1, pdhA, sucC, sucD, AGG88428.1, AGG88636.1, AGG88638.1, AGG88639.1, AGG88640.1, fumC, AGG88671.1, mdh, AGG88685.1, AGG89262.1, ackA, AGG89400.1, AGG89470.1, AGG89471.1, AGG89472.1, AGG89473.1, AGG89600.1, AGG89842.1, AGG89843.1, AGG90264.1, AGG90349.1, AGG90411.1, AGG90517.1, AGG90518.1, AGG90546.1, AGG90547.1, AGG90663.1, AGG90664.1
Tricarboxylic acid cycle, and acetyl-CoA biosynthetic process: acsA, AGG87279.1, AGG87389.1, AGG87390.1, AGG87391.1, AGG87392.1, sucC, sucD, AGG88636.1, fumC, AGG88671.1, mdh, AGG88685.1, AGG89262.1, ackA, AGG89400.1, AGG89470.1, AGG89471.1, AGG89472.1, AGG89473.1, AGG90264.1, AGG90411.1, AGG90547.1, AGG90663.1, AGG90664.1
Tricarboxylic acid cycle: AGG87389.1, AGG87390.1, AGG87391.1, AGG87392.1, sucC, sucD, fumC, AGG88671.1, mdh, AGG89470.1, AGG89471.1, AGG89472.1, AGG89473.1, AGG90264.1, AGG90411.1, AGG90547.1
Succinate dehydrogenase activity, and CoA-ligase: sucC, sucD, AGG89470.1, AGG89471.1, AGG89472.1, AGG89473.1
Malate metabolic process, and Fumarate hydratase activity: fumC, AGG88671.1, mdh, AGG90264.1, AGG90411.1, AGG90547.1
AMP binding, and acetyl-CoA hydrolase activity: acsA, AGG87279.1, AGG88636.1, AGG88685.1, AGG89400.1
Mixed, incl. Lipoyl, and Dehydrogenase, E1 component: AGG87698.1, AGG87699.1, pdhA, AGG88428.1, AGG88638.1, AGG88639.1, AGG88640.1, AGG89600.1, AGG89842.1, AGG89843.1, AGG90517.1, AGG90518.1
Lipoyl, and Dehydrogenase, E1 component: AGG87698.1, AGG87699.1, pdhA, AGG88428.1, AGG90517.1, AGG90518.1
MmgE/PrpD, and Citrate synthase: prpB, AGG88690.1, AGG88692.1, AGG89628.1, AGG89629.1
Valine, leucine and isoleucine degradation, and Acyl-CoA dehydrogenase, N-terminal domain: AGG87388.1, AGG87755.1, AGG87756.1, AGG87759.1, AGG87783.1, AGG87966.1, AGG88046.1, AGG88099.1, AGG88383.1, AGG88384.1, AGG88385.1, AGG88417.1, AGG88424.1, AGG88907.1, AGG88908.1, AGG88941.1, AGG89351.1, AGG89569.1, AGG89647.1, AGG89649.1, AGG89651.1, AGG89665.1, AGG89668.1, AGG90294.1, AGG90919.1
Valine, leucine and isoleucine degradation, and Acyl-CoA dehydrogenase, N-terminal domain: AGG87783.1, AGG87966.1, AGG88046.1, AGG88099.1, AGG88383.1, AGG88384.1, AGG88385.1, AGG88417.1, AGG88424.1, AGG88907.1, AGG88908.1, AGG89351.1, AGG89569.1, AGG89647.1, AGG89649.1, AGG89651.1, AGG89665.1, AGG89668.1, AGG90919.1
Benzoate degradation, and acyl-CoA dehydrogenase activity: AGG87783.1, AGG87966.1, AGG88046.1, AGG88099.1, AGG88424.1, AGG88907.1, AGG88908.1, AGG89351.1, AGG89649.1, AGG90919.1
Benzoate degradation: AGG88046.1, AGG88907.1, AGG88908.1, AGG89351.1, AGG89649.1
Leucine catabolic process, and ATP-grasp domain: AGG88383.1, AGG88384.1, AGG88385.1, AGG89647.1, AGG89651.1
Electron transfer flavoprotein domain, and Electron transfer flavoprotein-ubiquinone oxidoreductase: AGG87388.1, AGG87755.1, AGG87756.1, AGG87759.1, AGG90294.1
